EMBL GEMs Clostridium intestinale URNW: Folate Metabolism
Organism: Clostridium intestinale URNW
11 reactions and 8 genes.
The model file names no subsystems; reactions are grouped by the subsystem or pathway that their identifiers have in BiGG, VMH, KEGG or MetaCyc, so a group may be only a fragment of its pathway.

1. Formate-tetrahydrofolate ligase, EC 6.3.4.3
   ATP + Formate + 5,6,7,8-Tetrahydrofolate -> 10-Formyltetrahydrofolate + ADP + Phosphate  (cytosol)
   Genes: WP_021801453.1 or WP_021804432.1

2. Methenyltetrahydrofolate cyclohydrolase, EC 3.5.4.9
   H2O + 5,10-Methenyltetrahydrofolate <-> 10-Formyltetrahydrofolate + H+  (cytosol)
   Genes: WP_021801410.1 or WP_021801453.1 or WP_021804432.1

3. Glycolaldehyde dehydrogenase, EC 1.2.1.21
   Glycolaldehyde + H2O + Nicotinamide adenine dinucleotide -> Glycolate + 2 H+ + Nicotinamide adenine dinucleotide - reduced  (cytosol)
   Genes: WP_021803569.1

4. 2-amino-4-hydroxy-6-hydroxymethyldihydropteridine diphosphokinase
   ATP + 2 Amino 4 hydroxy 6 hydroxymethyl 7 8 dihydropteridine -> AMP + H+ + 2 Amino 4 hydroxy 6 hydroxymethyl 7 8 dihydropteridine diphosphate  (cytosol)
   Genes: WP_021802819.1

5. Dihydropteroate synthase, EC 2.5.1.15
   4-Aminobenzoate + 2 Amino 4 hydroxy 6 hydroxymethyl 7 8 dihydropteridine diphosphate -> Dihydropteroate + Diphosphate  (cytosol)

6. Methylenetetrahydrofolate dehydrogenase (NADP), EC 1.5.1.5
   5,10-Methylenetetrahydrofolate + Nicotinamide adenine dinucleotide phosphate <-> 5,10-Methenyltetrahydrofolate + Nicotinamide adenine dinucleotide phosphate - reduced  (cytosol)
   Genes: WP_021801453.1

7. 5,10-methylenetetrahydrofolate reductase (NADH), EC 1.5.1.20
   2 H+ + 5,10-Methylenetetrahydrofolate + Nicotinamide adenine dinucleotide - reduced -> 5-Methyltetrahydrofolate + Nicotinamide adenine dinucleotide  (cytosol)
   Genes: WP_021802844.1

8. 5,10-methylenetetrahydrofolate reductase (NADH), EC 1.5.1.20
   H+ + 5,10-Methylenetetrahydrofolate + Nicotinamide adenine dinucleotide - reduced -> 5-Methyltetrahydrofolate + Nicotinamide adenine dinucleotide  (cytosol)
   Genes: WP_021802844.1

9. 5 10 methylenetetrahydrofolatereductase  NADPH, EC 1.5.1.20
   2 H+ + 5,10-Methylenetetrahydrofolate + Nicotinamide adenine dinucleotide phosphate - reduced -> 5-Methyltetrahydrofolate + Nicotinamide adenine dinucleotide phosphate  (cytosol)
   Genes: WP_021802453.1 or WP_021802844.1

10. Dihydrofolate reductase
   7,8-Dihydrofolate + Nicotinamide adenine dinucleotide phosphate <-> Nicotinamide adenine dinucleotide phosphate - reduced + Folate  (cytosol)

11. Folate reductase, EC 1.5.1.3
   Nicotinamide adenine dinucleotide phosphate - reduced + Folate -> 7,8-Dihydrofolate + Nicotinamide adenine dinucleotide phosphate  (cytosol)
   Genes: WP_021803912.1